Organism: Faucicola atlantae. Proteins placed by automatic annotation (unreviewed entries).

Sub-pathway: L-valine from pyruvate
Step 1 of 4: acetolactate synthase (EC 2.2.1.6). Genes: A9306_07290 (A0A1B8QG38), A9306_07295 (A0A1B8QG58)
  2 pyruvate + H(+) = (2S)-2-acetolactate + CO2 [RHEA:25249]
Step 2 of 4: ketol-acid reductoisomerase (NADP(+)) (EC 1.1.1.86); ketol-acid reductoisomerase [NAD(P)(+)] (EC 1.1.1.383). Genes: ilvC (A9306_07285, A0A1B8QG37)
  (2R)-2,3-dihydroxy-3-methylbutanoate + NADP(+) = (2S)-2-acetolactate + NADPH + H(+) [RHEA:22068]
  (2R,3R)-2,3-dihydroxy-3-methylpentanoate + NADP(+) = (S)-2-ethyl-2-hydroxy-3-oxobutanoate + NADPH + H(+) [RHEA:13493]
Step 3 of 4: dihydroxy-acid dehydratase (EC 4.2.1.9). Genes: ilvD (A9306_06735, A0A1B8QGE7)
  (2R,3R)-2,3-dihydroxy-3-methylpentanoate = (S)-3-methyl-2-oxopentanoate + H2O [RHEA:27694]
  (2R)-2,3-dihydroxy-3-methylbutanoate = 3-methyl-2-oxobutanoate + H2O [RHEA:24809]
Step 4 of 4: branched-chain-amino-acid transaminase (EC 2.6.1.42). Genes: ilvE (A9306_01125, A0A1B8QBE9)
  L-leucine + 2-oxoglutarate = 4-methyl-2-oxopentanoate + L-glutamate [RHEA:18321]
  L-isoleucine + 2-oxoglutarate = (S)-3-methyl-2-oxopentanoate + L-glutamate [RHEA:24801]
  L-valine + 2-oxoglutarate = 3-methyl-2-oxobutanoate + L-glutamate [RHEA:24813]

Pathway: L-valine biosynthesis (amino-acid biosynthesis) in Faucicola atlantae.
